CTP biosynthesis via de novo pathway in Tenacibaculum caenipelagi

Class: Pyrimidine metabolism. Proteins placed by automatic annotation (unreviewed entries).

Sub-pathway: UDP from UMP (UMPK route)
Step 1 of 1: UMP kinase (EC 2.7.4.22). Genes: pyrH (DFQ07_2991, A0A4R6TCI9)
  UMP + ATP = UDP + ADP [RHEA:24400]

Sub-pathway: CTP from UDP
Step 2 of 2: CTP synthase (glutamine hydrolyzing) (EC 6.3.4.2). Genes: pyrG (DFQ07_1408, A0A4R6TD04)
  UTP + L-glutamine + ATP + H2O = CTP + L-glutamate + ADP + phosphate + 2 H(+) [RHEA:26426]
  L-glutamine + H2O = L-glutamate + NH4(+) [RHEA:15889]
  UTP + NH4(+) + ATP = CTP + ADP + phosphate + 2 H(+) [RHEA:16597]
